Pag.B01G003661.1.v3.1
Organism: Populus alba x Populus glandulosa

Receptors in cell-cell communication lists:
1. Pag.A08G002354.1.v3.1: listed by PlantPhoneDB; from orthologs
2. Pag.B08G002261.1.v3.1: listed by PlantPhoneDB; from orthologs